mTOR signaling pathway - Miniopterus natalensis (Natal long-fingered bat)
KEGG pathway mna04150
Organism: Miniopterus natalensis (Natal long-fingered bat) (Eukaryotes > Animals > Mammals > Chiroptera)
Derived from the reference map by orthology, which does not show that the pathway is active here.
Class: Environmental Information Processing > Signal transduction

The mammalian (mechanistic) target of rapamycin (mTOR) is a highly conserved serine/threonine protein kinase, which exists in two complexes termed mTOR complex 1 (mTORC1) and 2 (mTORC2). mTORC1 contains mTOR, Raptor, PRAS40, Deptor, mLST8, Tel2 and Tti1. mTORC1 is activated by the presence of growth factors, amino acids, energy status, stress and oxygen levels to regulate several biological processes, including lipid metabolism, autophagy, protein synthesis and ribosome biogenesis. On the other hand, mTORC2, which consists of mTOR, mSin1, Rictor, Protor, Deptor, mLST8, Tel2 and Tti1, responds to growth factors and controls cytoskeletal organization, metabolism and survival.

Interactions and regulation (reference wiring, genes placed by orthology)
  L-Leucine inhibits SESN2.
  SESN2 inhibits MIOS group (MIOS, SEH1L, WDR24, WDR59, SEC13).
  MIOS group inhibits DEPDC5/NPRL2/NPRL3.
  DEPDC5/NPRL2/NPRL3 inhibits RRAGA/RRAGB.
  RRAGA/RRAGB binds RRAGD/RRAGC.
  L-Arginine inhibits CASTOR1.
  CASTOR1 inhibits MIOS group.
  CASTOR1 binds CASTOR2.
  SLC7A5 binds SLC3A2.
  AMP activates PRKAA2/PRKAA1.
  PRKAA2/PRKAA1 activates the complex of TSC1/TSC2 + TBC1D7 by phosphorylation.
  PRKAA2/PRKAA1 inhibits MTOR by phosphorylation.
  The complex of TSC1/TSC2 + TBC1D7 inhibits RHEB.
  RHEB activates MTOR.
  MTOR binds MLST8, TELO2, RPTOR and TTI1.
  MTOR activates CLIP1, GRB10, LPIN2/LPIN3/LPIN1 and RPS6KB1/RPS6KB2 by phosphorylation.
  MTOR inhibits ULK1/ULK2 and EIF4EBP1 by phosphorylation.
  TELO2 binds TTI1.
  EIF4EBP1 inhibits EIF4E1B/EIF4E2/EIF4E.
  RPS6KB1/RPS6KB2 activates EIF4B and RPS6 by phosphorylation.
  The complex of STK11 + STRADA/STRADB + CAB39/CAB39L activates PRKAA2/PRKAA1 by phosphorylation.
  SLC38A9 activates LAMTOR1 group (LAMTOR1, LAMTOR2, LAMTOR3, LAMTOR4, LAMTOR5).
  LAMTOR1 group activates the complex of RRAGA/RRAGB + RRAGD/RRAGC.
  The complex of RRAGA/RRAGB + RRAGD/RRAGC activates MTOR.
  ATP6V1A group (ATP6V1A, ATP6V1B1, ATP6V1B2, ATP6V1C2, ATP6V1C1, ATP6V1D, ATP6V1E1, ATP6V1E2, ATP6V1F, ATP6V1G1, ATP6V1G2, ATP6V1G3, ATP6V1H) activates LAMTOR1 group.
  FNIP1/FNIP2 binds FLCN.
  The complex of FLCN + FNIP1/FNIP2 activates the complex of RRAGA/RRAGB + RRAGD/RRAGC.
  SKP2 inhibits RRAGA/RRAGB by ubiquitination.
  RNF152 inhibits RRAGA/RRAGB by ubiquitination.
  WNT1 group (WNT1, WNT2, WNT2B, WNT3A, WNT3, WNT4, WNT5A, WNT5B, WNT6, WNT7B, WNT7A, WNT8A, WNT8B, WNT9A, WNT9B, WNT10A, WNT10B, WNT11, WNT16) activates the complex of FZD7 group (FZD7, FZD1, FZD2, FZD3, FZD4, FZD5, FZD8, FZD6, FZD9, FZD10) + LRP6/LRP5.
  The complex of FZD7 group + LRP6/LRP5 activates DVL3/DVL1/DVL2.
  DVL3/DVL1/DVL2 inhibits GSK3B.
  GSK3B activates the complex of TSC1/TSC2 + TBC1D7 by phosphorylation.
  TNF activates TNFRSF1A.
  TNFRSF1A activates IKBKB.
  IKBKB inhibits the complex of TSC1/TSC2 + TBC1D7 by phosphorylation.
  FZD7 group binds LRP6/LRP5.
  DDIT4 activates the complex of TSC1/TSC2 + TBC1D7.
  DEPTOR inhibits MTOR.
  PTEN inhibits Phosphatidylinositol-3,4,5-trisphosphate by phosphorylation.
  Phosphatidylinositol-3,4,5-trisphosphate activates PDPK1.
  PDPK1 activates AKT3/AKT2/AKT1 by phosphorylation.
  AKT3/AKT2/AKT1 activates CHUK.
  AKT3/AKT2/AKT1 inhibits AKT1S1 and the complex of TSC1/TSC2 + TBC1D7 by phosphorylation.
  AKT1S1 inhibits RPTOR and MTOR.
  CHUK activates MTOR by phosphorylation.
  MTOR binds RICTOR.
  MTOR activates RHOA, PRKCA/PRKCB/PRKCG and SGK1 by phosphorylation.
  RICTOR binds MAPKAP1 and PRR5L/PRR5.
  IGF1 activates IGF1R/INSR.
  IGF1R/INSR activates GRB2 and IRS1.
  GRB2 activates SOS2/SOS1.
  SOS2/SOS1 activates HRAS/KRAS/NRAS.
  HRAS/KRAS/NRAS activates BRAF/RAF1.
  BRAF/RAF1 activates MAP2K1/MAP2K2 by phosphorylation.
  MAP2K1/MAP2K2 activates MAPK1/MAPK3 by phosphorylation.
  MAPK1/MAPK3 activates RPS6KA3 group (RPS6KA3, RPS6KA6, RPS6KA2, RPS6KA1) by phosphorylation.
  MAPK1/MAPK3 inhibits the complex of TSC1/TSC2 + TBC1D7 by phosphorylation.
  RPS6KA3 group inhibits the complex of TSC1/TSC2 + TBC1D7 by phosphorylation.
  IRS1 activates PIK3CB group (PIK3CB, PIK3CD, PIK3CA, PIK3R3, PIK3R1, PIK3R2) by phosphorylation.
  PIK3CB group activates Phosphatidylinositol-3,4,5-trisphosphate.
  PIK3CB group activates MTOR by phosphorylation.
  GRB10 inhibits IGF1R/INSR.
  RPS6KB1/RPS6KB2 inhibits IRS1 by phosphorylation.

Genes
  WNT2 (107524863): protein Wnt-2 [K00182]
  WNT2B (107545293): protein Wnt-2b [K00182]
  WNT3A (107529919): protein Wnt-3a [K00312]
  WNT3 (107530219): proto-oncogene Wnt-3 [K00312]
  WNT4 (107538446): protein Wnt-4 [K00408]
  WNT5A (107530635): protein Wnt-5a [K00444]
  WNT5B (107546464): protein Wnt-5b isoform X1 [K00444]
  WNT6 (107524769): protein Wnt-6 [K00445]
  WNT7B (107534839): protein Wnt-7b [K00572]
  WNT7A (107537987): protein Wnt-7a isoform X1 [K00572]
  WNT8A (107530103): protein Wnt-8a [K00714]
  WNT8B (107542524): protein Wnt-8b [K00714]
  PIK3CB (107532628): phosphatidylinositol 4,5-bisphosphate 3-kinase catalytic subunit beta isoform isoform X1 [K00922; EC 2.7.1.153]
  PIK3CD (107538463): phosphatidylinositol 4,5-bisphosphate 3-kinase catalytic subunit delta isoform [K00922; EC 2.7.1.153]
  PIK3CA (107541106): phosphatidylinositol 4,5-bisphosphate 3-kinase catalytic subunit alpha isoform [K00922; EC 2.7.1.153]
  WNT9A (107529865): protein Wnt-9a [K01064]
  WNT9B (107530990): protein Wnt-9b [K01064]
  PTEN (107543303): phosphatidylinositol 3,4,5-trisphosphate 3-phosphatase and dual-specificity protein phosphatase PTEN isoform X1 [K01110; EC 3.1.3.16, 3.1.3.48, 3.1.3.67]
  WNT10A (107524821): protein Wnt-10a [K01357]
  WNT10B (107528238): protein Wnt-10b [K01357]
  WNT11 (107524451): protein Wnt-11 [K01384]
  WNT16 (107537386): protein Wnt-16 isoform X1 [K01558]
  ATP6V1H (107533168): V-type proton ATPase subunit H isoform X1 [K02144]
  ATP6V1A (107527450): V-type proton ATPase catalytic subunit A [K02145; EC 7.1.2.2]
  ATP6V1B1 (107529232): V-type proton ATPase subunit B, kidney isoform [K02147]
  ATP6V1B2 (107535436): V-type proton ATPase subunit B, brain isoform isoform X1 [K02147]
  ATP6V1C2 (107543537): V-type proton ATPase subunit C 2 isoform X1 [K02148]
  ATP6V1C1 (107546034): V-type proton ATPase subunit C 1 [K02148]
  ATP6V1D (107545675): V-type proton ATPase subunit D [K02149]
  ATP6V1E1 (107537725): V-type proton ATPase subunit E 1 isoform X1 [K02150]
  ATP6V1E2 (107540259): V-type proton ATPase subunit E 2 isoform X1 [K02150]
  ATP6V1F (107537379): V-type proton ATPase subunit F [K02151]
  ATP6V1G1 (107535447): V-type proton ATPase subunit G 1 [K02152]
  ATP6V1G2 (107539005): V-type proton ATPase subunit G 2 [K02152]
  ATP6V1G3 (107540244): V-type proton ATPase subunit G 3 [K02152]
  FZD2 (107528834): frizzled-2 [K02235]
  FZD3 (107537768): frizzled-3 isoform X1 [K02329]
  DVL3 (107541116): segment polarity protein dishevelled homolog DVL-3 [K02353]
  DVL1 (107543696): segment polarity protein dishevelled homolog DVL-1 [K02353]
  DVL2 (107544485): segment polarity protein dishevelled homolog DVL-2 [K02353]
  FZD4 (107532452): frizzled-4 isoform X1 [K02354]
  FZD5 (107524716): frizzled-5 [K02375]
  FZD8 (107525076): frizzled-8 [K02375]
  FZD6 (107546030): frizzled-6 isoform X1 [K02376]
  FZD7 (107533927): frizzled-7 [K02432]
  FZD1 (107541653): frizzled-1 [K02432]
  PIK3R3 (107526728): phosphatidylinositol 3-kinase regulatory subunit gamma [K02649]
  PIK3R1 (107529317): phosphatidylinositol 3-kinase regulatory subunit alpha isoform X1 [K02649]
  PIK3R2 (107535325): phosphatidylinositol 3-kinase regulatory subunit beta [K02649]
  PRKCA (107538300): protein kinase C alpha type [K02677; EC 2.7.11.13]
  HRAS (107542351): GTPase HRas isoform X1 [K02833]
  FZD9 (107526557): frizzled-9 [K02842]
  FZD10 (107529641): frizzled-10 [K02842]
  RPS6 (107531442): small subunit ribosomal protein S6e [K02991]
  LRP6 (107525309): low-density lipoprotein receptor-related protein 6 [K03068]
  LRP5 (107537408): low-density lipoprotein receptor-related protein 5 [K03068]
  LRP5 (107537433): LOW QUALITY PROTEIN: low-density lipoprotein receptor-related protein 5-like protein [K03068]
  GSK3B (107527219): glycogen synthase kinase-3 beta isoform X1 [K03083; EC 2.7.11.26]
  SOS2 (107525851): son of sevenless homolog 2 [K03099]
  SOS1 (107541780): son of sevenless homolog 1 isoform X1 [K03099]
  TNF (107538974): tumor necrosis factor [K03156]
  TNFRSF1A (107544039): tumor necrosis factor receptor superfamily member 1A [K03158]
  WNT1 (107528239): proto-oncogene Wnt-1 [K03209]
  EIF4B (107528292): translation initiation factor 4B [K03258]
  EIF4E1B (107525035): translation initiation factor 4E [K03259]
  EIF4E2 (107530753): translation initiation factor 4E [K03259]
  EIF4E (107535672): translation initiation factor 4E [K03259]
  SKP2 (107546230): S-phase kinase-associated protein 2 [K03875]
  GRB2 (107536618): growth factor receptor-bound protein 2 isoform X1 [K04364]
  BRAF (107531103): serine/threonine-protein kinase B-raf isoform X1 [K04365; EC 2.7.11.1]
  RAF1 (107534729): RAF proto-oncogene serine/threonine-protein kinase [K04366; EC 2.7.11.1]
  MAP2K1 (107533801): dual specificity mitogen-activated protein kinase kinase 1 [K04368; EC 2.7.12.2]
  MAP2K2 (107525695): dual specificity mitogen-activated protein kinase kinase 2 [K04369; EC 2.7.12.2]
  LAMTOR3 (107545525): ragulator complex protein LAMTOR3 [K04370]
  MAPK1 (107530451): mitogen-activated protein kinase 1 [K04371; EC 2.7.11.24]
  MAPK3 (107541504): LOW QUALITY PROTEIN: mitogen-activated protein kinase 3 [K04371; EC 2.7.11.24]
  RPS6KA3 (107526793): ribosomal protein S6 kinase alpha-3 [K04373; EC 2.7.11.1]
  RPS6KA6 (107530622): ribosomal protein S6 kinase alpha-6 [K04373; EC 2.7.11.1]
  RPS6KA2 (107532955): ribosomal protein S6 kinase alpha-2 [K04373; EC 2.7.11.1]
  RPS6KA1 (107539953): ribosomal protein S6 kinase alpha-1 [K04373; EC 2.7.11.1]
  AKT3 (107528331): RAC-gamma serine/threonine-protein kinase isoform X1 [K04456; EC 2.7.11.1]
  AKT2 (107534199): RAC-beta serine/threonine-protein kinase isoform X1 [K04456; EC 2.7.11.1]
  AKT1 (107542383): RAC-alpha serine/threonine-protein kinase [K04456; EC 2.7.11.1]
  CHUK (107542599): inhibitor of nuclear factor kappa-B kinase subunit alpha isoform X1 [K04467; EC 2.7.11.10]
  RHOA (107529450): transforming protein RhoA [K04513]
  INSR (107540632): insulin receptor [K04527; EC 2.7.10.1]
  RPS6KB1 (107530082): ribosomal protein S6 kinase beta-1 isoform X1 [K04688; EC 2.7.11.1]
  RPS6KB2 (107537414): ribosomal protein S6 kinase beta-2 isoform X1 [K04688; EC 2.7.11.1]
  IGF1R (107527774): insulin-like growth factor 1 receptor isoform X1 [K05087; EC 2.7.10.1]
  IGF1 (107545147): insulin-like growth factor I isoform X1 [K05459]
  PDPK1 (107533364): 3-phosphoinositide-dependent protein kinase 1 [K06276; EC 2.7.11.1]
  SLC3A2 (107539793): LOW QUALITY PROTEIN: 4F2 cell-surface antigen heavy chain [K06519]
  PRKAA2 (107530645): 5'-AMP-activated protein kinase catalytic subunit alpha-2 [K07198; EC 2.7.11.31]
  PRKAA1 (107545893): 5'-AMP-activated protein kinase catalytic subunit alpha-1 [K07198; EC 2.7.11.31]
  MTOR (107540994): serine/threonine-protein kinase mTOR [K07203; EC 2.7.11.1]
  RPTOR (107532063): regulatory-associated protein of mTOR isoform X1 [K07204]
  EIF4EBP1 (107535229): eukaryotic translation initiation factor 4E-binding protein 1 [K07205]
  TSC1 (107524632): hamartin [K07206]
  TSC2 (107533380): tuberin isoform X1 [K07207]
  RHEB (107524898): GTP-binding protein Rheb [K07208]
  IKBKB (107523913): inhibitor of nuclear factor kappa-B kinase subunit beta isoform X1 [K07209; EC 2.7.11.10]
  STK11 (107534576): serine/threonine-protein kinase STK11 [K07298; EC 2.7.11.1]
  KRAS (107525258): GTPase KRas [K07827]
  NRAS (107545303): GTPase NRas [K07828]
  MLST8 (107533377): target of rapamycin complex subunit LST8 isoform X1 [K08266]
  RICTOR (107545706): rapamycin-insensitive companion of mTOR [K08267]
  ULK2 (107524513): serine/threonine-protein kinase ULK2 [K08269; EC 2.7.11.1]
  DDIT4 (107545800): DNA-damage-inducible transcript 4 [K08270]
  STRADA (107530566): STE20-related kinase adapter protein alpha isoform X1 [K08271]
  CAB39 (107530769): calcium-binding protein 39 [K08272]
  CAB39L (107531406): calcium-binding protein 39-like isoform X1 [K08272]
  FLCN (107539205): folliculin [K09594]
  CLIP1 (107541848): CAP-Gly domain-containing linker protein 1 isoform X1 [K10421]
  TELO2 (107533403): telomere length regulation protein [K11137]
  SGK1 (107530994): serine/threonine-protein kinase Sgk1 isoform X1 [K13302; EC 2.7.11.1]
  SLC7A5 (107525204): solute carrier family 7 (L-type amino acid transporter), member 5 [K13780]
  SEC13 (107534741): protein SEC13 homolog isoform X1 [K14004]
  SEH1L (107525194): nucleoporin SEH1 [K14299]
  SLC38A9 (107527135): solute carrier family 38 (sodium-coupled neutral amino acid transporter), member 9 [K14995]
  RNF152 (107545438): E3 ubiquitin-protein ligase RNF152 [K15705; EC 2.3.2.27]
  LPIN2 (107535892): phosphatidate phosphatase LPIN2 [K15728; EC 3.1.3.4]
  LPIN3 (107542139): phosphatidate phosphatase LPIN3 isoform X1 [K15728; EC 3.1.3.4]
  LPIN1 (107542397): phosphatidate phosphatase LPIN1 isoform X1 [K15728; EC 3.1.3.4]
  IRS1 (107525521): LOW QUALITY PROTEIN: insulin receptor substrate 1 [K16172]
  AKT1S1 (107531871): proline-rich AKT1 substrate 1 isoform X1 [K16184]
  RRAGA (107531437): Ras-related GTP-binding protein A/B [K16185]
  RRAGB (107537275): Ras-related GTP-binding protein A/B [K16185]
  RRAGD (107533439): Ras-related GTP-binding protein C/D [K16186]
  RRAGC (107541624): Ras-related GTP-binding protein C/D [K16186]
  LAMTOR5 (107545259): ragulator complex protein LAMTOR5 [K16344]
  STRADB (107533946): STE20-related kinase adapter protein beta isoform X1 [K17532]
  PRKCB (107544745): protein kinase C beta type [K19662; EC 2.7.11.13]
  PRKCG (107540426): protein kinase C gamma type [K19663; EC 2.7.11.13]
  GRB10 (107525993): growth factor receptor-bound protein 10 [K20064]
  SESN2 (107540187): sestrin-2 [K20394]
  TBC1D7 (107540374): TBC1 domain family member 7 [K20396]
  LAMTOR1 (107541155): ragulator complex protein LAMTOR1 [K20397]
  LAMTOR2 (107543766): ragulator complex protein LAMTOR2 [K20398]
  LAMTOR4 (107540947): ragulator complex protein LAMTOR4 [K20399]
  FNIP1 (107525017): folliculin-interacting protein 1 [K20400]
  FNIP2 (107527545): folliculin-interacting protein 2 [K20401]
  DEPTOR (107533129): DEP domain-containing mTOR-interacting protein [K20402]
  TTI1 (107542153): TELO2-interacting protein 1 [K20403]
  DEPDC5 (107526161): SEA/GATOR complex protein SEA1/DEPDC5 [K20404]
  NPRL2 (107540201): nitrogen permease regulator 2 [K20405]
  NPRL3 (107539660): nitrogen permease regulator 3 [K20406]
  MIOS (107541716): SEA/GATOR complex protein SEA4/MIOS [K20407]
  WDR24 (107543222): SEA/GATOR complex protein SEA2/WDR24 [K20408]
  WDR59 (107524599): SEA/GATOR complex protein SEA3/WDR59 [K20409]
  MAPKAP1 (107535488): target of rapamycin complex 2 subunit MAPKAP1/AVO1 [K20410]
  PRR5L (107531991): proline-rich protein 5 [K20411]
  PRR5 (107534835): proline-rich protein 5 [K20411]
  ULK1 (107529676): serine/threonine-protein kinase ULK1 [K21357; EC 2.7.11.1]
  CASTOR1 (107526242): cytosolic arginine sensor for mTORC1 subunit 1 [K23080]
  CASTOR2 (107546681): cytosolic arginine sensor for mTORC1 subunit 2 [K23081]
